MapMan bin: Protein modification > cysteine disulfide formation > endoplasmic reticulum > thiol-disulfide oxidoreductase (ERO)
Species: Eragrostis curvula
Database: MapMan bin assignment (PLAZA 5.0)
Identifier: 18.12.1.1
Parent bin: Protein modification > cysteine disulfide formation > endoplasmic reticulum

Genes assigned to this bin (1):
- EJB05_04700
